A KEGG organism pathway
Organism: Mesorhizobium mediterraneum (Prokaryotes > Bacteria > Alphaproteobacteria > Mesorhizobium)
Genes are placed on KEGG's reference pathway by orthology. The organism may not use every step.

[Interactions and regulation (reference wiring, genes placed by orthology)]
* Sulfate/Thiosulfate is linked to the complex of LRP31_16695 [cysA] + cysW + cysT + LRP31_16680 [cysP] (relation type not given).
* Orthophosphate is linked to the complex of pstB + pstA + pstC + pstS/LRP31_06825 [pstS]/LRP31_22865 [pstS] (relation type not given).
* Nitrate/Nitrite/Cyanate is linked to the complex of LRP31_01300 [nrtC] + ntrB + LRP31_01310 [nrtA] (relation type not given).
* Orthophosphoric monoester is linked to the complex of phnC + phnE + phnD/LRP31_32495 [phnD] (relation type not given).
* Lipopolysaccharide is linked to the complex of LRP31_28685 [wzt] + LRP31_28690 [wzm] (relation type not given).
* Taurine is linked to the complex of LRP31_03785 [tauB] + LRP31_03790 [tauC] + tauA (relation type not given).
* Alkanesulfonate is linked to the complex of LRP31_34300 [ssuB] + LRP31_33385 [ssuC]/LRP31_33390 [ssuC]/LRP31_34305 [ssuC] + LRP31_33380 [ssuA]/LRP31_34310 [ssuA] (relation type not given).
* Octopine/Nopaline is linked to the complex of LRP31_00040 [occP] + LRP31_00050 [occQ] + LRP31_00045 [occM] + LRP31_00055 [occT] (relation type not given).
* Lipo-oligosaccharide is linked to the complex of nodI + LRP31_09570 [nodJ] (relation type not given).
* Spermidine/Putrescine is linked to the complex of LRP31_04860 [potA] group (LRP31_04860 [potA], LRP31_04905 [potA], LRP31_07025 [potA], LRP31_11970 [potA], LRP31_16355 [potA], LRP31_22575 [potA], LRP31_28100 [potA], LRP31_29625 [potA], LRP31_30555 [potA]) + LRP31_04870 [potB] group (LRP31_04870 [potB], LRP31_04915 [potB], LRP31_07035 [potB], LRP31_11975 [potB], LRP31_16345 [potB], LRP31_22565 [potB], LRP31_28105 [potB], LRP31_29645 [potB], LRP31_30565 [potB]) + LRP31_04875 [potC] group (LRP31_04875 [potC], LRP31_04910 [potC], LRP31_07030 [potC], LRP31_11980 [potC], LRP31_16350 [potC], LRP31_22570 [potC], LRP31_28110 [potC], LRP31_29640 [potC], LRP31_30560 [potC]) + LRP31_04865 [potD] group (LRP31_04865 [potD], LRP31_04920 [potD], LRP31_07010 [potD], LRP31_07015 [potD], LRP31_11985 [potD], LRP31_16340 [potD], LRP31_22560 [potD], LRP31_28115 [potD], LRP31_29635 [potD], LRP31_30570 [potD]) (relation type not given).
* Thiamine is linked to the complex of thiQ + thiP + thiB (relation type not given).
* Fe3+ is linked to the complex of LRP31_07110 [afuC]/LRP31_07805 [afuC] + LRP31_07115 [afuB]/LRP31_07810 [afuB] + LRP31_07120 [afuA]/LRP31_07815 [afuA] (relation type not given).
* Molybdate is linked to the complex of modC + modB + modA (relation type not given).
* L-Cystine is linked to the complex of LRP31_06245 [tcyC] + LRP31_06240 [tcyB] + LRP31_06235 [tcyA] (relation type not given).
* L-Amino acid is linked to the complex of LRP31_25195 [aapP] + LRP31_25200 [aapM] + LRP31_25205 [aapQ] + LRP31_25210 [aapJ] (relation type not given).
* Lipoprotein is linked to the complex of LRP31_17820 [lolD]/LRP31_20505 [lolD] + LRP31_17815 [lolC_E_F]/LRP31_20500 [lolC_E_F] (relation type not given).
* Putrescine is linked to the complex of LRP31_31760 [potI] + LRP31_31770 [potG] + LRP31_31775 [potF] + LRP31_31765 [potH] (relation type not given).
* Lipopolysaccharide is linked to the complex of lptB + lptG + lptF (relation type not given).
* Heme is linked to the complex of ccmA + ccmB + LRP31_24420 [ccmC] (relation type not given).
* Maltose/Maltodextrin is linked to ugpC group (ugpC, LRP31_02775 [malK], LRP31_03050 [malK], LRP31_12265 [malK], LRP31_01060 [msmX], LRP31_01065 [msmX], LRP31_08335 [msmX], LRP31_08340 [msmX], LRP31_08580 [msmX], LRP31_11625 [msmX], LRP31_14200 [msmX], LRP31_16435 [msmX], LRP31_28130 [msmX], LRP31_28480 [msmX], LRP31_30075 [msmX], LRP31_30080 [msmX], LRP31_30125 [msmX], LRP31_16440 [msmX]) (relation type not given).
* Betaine/Choline/L-Proline is linked to the complex of choV/LRP31_29765 [proV] + choW/LRP31_29770 [proW] + choX group (choX, LRP31_03670 [proX], LRP31_12595 [proX], LRP31_29760 [proX]) (relation type not given).
* Betaine/Choline/L-Proline is linked to the complex of LRP31_24055 [opuA] + LRP31_24050 [opuBD]/LRP31_24060 [opuBD] + LRP31_24065 [opuC] (relation type not given).
* Galactose oligosaccharide/Cyclomaltodextrin/Maltodextrin is linked to ugpC group (relation type not given).
* L-Valine/L-Leucine/L-Isoleucine is linked to the complex of LRP31_02680 [livF] group (LRP31_02680 [livF], LRP31_05830 [livF], LRP31_09370 [livF], LRP31_15815 [livF], LRP31_19240 [livF], LRP31_24355 [livF], LRP31_28075 [livF], LRP31_28295 [livF], LRP31_30290 [livF], LRP31_31105 [livF]) + LRP31_24365 [livG] group (LRP31_24365 [livG], LRP31_02685 [livG], LRP31_05825 [livG], LRP31_09350 [livG], LRP31_15810 [livG], LRP31_19235 [livG], LRP31_28080 [livG], LRP31_28290 [livG], LRP31_30285 [livG], LRP31_31100 [livG]) + livM group (livM, LRP31_02690 [livM], LRP31_09360 [livM], LRP31_15825 [livM], LRP31_19250 [livM], LRP31_24365 [livG], LRP31_28310 [livM], LRP31_31115 [livM]) + LRP31_01475 [livH] group (LRP31_01475 [livH], LRP31_02695 [livH], LRP31_05815 [livH], LRP31_09355 [livH], LRP31_15820 [livH], LRP31_19245 [livH], LRP31_24350 [livH], LRP31_28090 [livH], LRP31_28305 [livH], LRP31_30295 [livH], LRP31_31110 [livH]) + LRP31_02700 [livK] group (LRP31_02700 [livK], LRP31_05840 [livK], LRP31_09365 [livK], LRP31_15430 [livK], LRP31_15435 [livK], LRP31_15805 [livK], LRP31_19230 [livK], LRP31_23085 [livK], LRP31_24360 [livK], LRP31_26580 [livK], LRP31_28095 [livK], LRP31_28300 [livK], LRP31_30255 [livK], LRP31_31120 [livK]) (relation type not given).
* Melibiose/Raffinose/Isomaltotriose is linked to the complex of LRP31_01060 [msmX] group (ugpC, LRP31_01060 [msmX], LRP31_01065 [msmX], LRP31_08335 [msmX], LRP31_08340 [msmX], LRP31_08580 [msmX], LRP31_11625 [msmX], LRP31_14200 [msmX], LRP31_16435 [msmX], LRP31_28130 [msmX], LRP31_28480 [msmX], LRP31_30075 [msmX], LRP31_30080 [msmX], LRP31_30125 [msmX], LRP31_16440 [msmX]) + LRP31_03065 [msmG]/LRP31_30475 [msmG]/LRP31_31220 [msmG] + LRP31_03070 [msmF]/LRP31_30470 [msmF]/LRP31_31215 [msmF] + LRP31_03075 [msmE]/LRP31_30460 [msmE]/LRP31_31210 [msmE] (relation type not given).
* Lactose/L-Arabinose is linked to the complex of ugpC + LRP31_04020 [lacG] + LRP31_04025 [lacF] + LRP31_04030 [lacE] (relation type not given).
* Mannitol/D-Sorbitol is linked to the complex of ugpC group + LRP31_02780 [smoG] + LRP31_02785 [smoF] + LRP31_02790 [smoE] (relation type not given).
* D-Methionine is linked to the complex of LRP31_02985 [metN] + LRP31_02990 [metI] + LRP31_02980 [metQ] (relation type not given).
* Urea is linked to the complex of urtE + urtD + urtC + urtB + urtA (relation type not given).
* Sucrose/Maltose/alpha,alpha-Trehalose is linked to the complex of LRP31_01715 [aglE] + LRP31_01060 [msmX] group + LRP31_01725 [aglG] + LRP31_01720 [aglF] (relation type not given).
* Oligopeptide is linked to the complex of LRP31_28525 [oppF] + LRP31_28530 [oppC] + LRP31_28535 [oppB] + LRP31_28540 [oppA] (relation type not given).
* Dipeptide/Heme/5-Aminolevulinate is linked to the complex of LRP31_00525 [dppF]/LRP31_00595 [dppF] + LRP31_00520 [dppD]/LRP31_00600 [dppD] + LRP31_00515 [dppC]/LRP31_00605 [dppC] + LRP31_00510 [dppB]/LRP31_00610 [dppB] + LRP31_00505 [dppA]/LRP31_00615 [dppA] (relation type not given).
* alpha,alpha-Trehalose/Maltose is linked to the complex of LRP31_02775 [malK] group (ugpC, LRP31_02775 [malK], LRP31_03050 [malK], LRP31_12265 [malK]) + LRP31_07185 [thuG] + LRP31_07190 [thuF] + LRP31_07195 [thuE] (relation type not given).
* Cellobiose is linked to LRP31_01060 [msmX] group (relation type not given).
* alpha-1,5-L-Arabinobiose/alpha-1,5-L-Arabinotriose/alpha-1,5-L-Arabinotetraose is linked to LRP31_01060 [msmX] group (relation type not given).
* Chitobiose is linked to LRP31_01060 [msmX] group (relation type not given).
* Phospholipid is linked to the complex of LRP31_19755 [mlaF] + LRP31_19750 [mlaE] + LRP31_19760 [mlaD] (relation type not given).
* Fe(III)hydroxamate is linked to the complex of LRP31_05080 [fhuD]/LRP31_14715 [fhuD]/LRP31_32050 [fhuD] + fhuB + LRP31_05090 [fhuC] (relation type not given).
* D-Glucose/D-Mannose is linked to the complex of LRP31_01060 [msmX] group + LRP31_08575 [gtsC] group (LRP31_08575 [gtsC], LRP31_11630 [gtsC], LRP31_12145 [gtsC], LRP31_28135 [gtsC]) + LRP31_08570 [gtsB] group (LRP31_08570 [gtsB], LRP31_11635 [gtsB], LRP31_12150 [gtsB], LRP31_28140 [gtsB]) + LRP31_08565 [gtsA] group (LRP31_08565 [gtsA], LRP31_11640 [gtsA], LRP31_12155 [gtsA], LRP31_28145 [gtsA]) (relation type not given).
* Adenosine/Inosine/Uridine is linked to the complex of LRP31_04950 [bmpA] group (LRP31_04950 [bmpA], LRP31_11280 [bmpA], LRP31_21425 [bmpA], LRP31_23250 [bmpA], LRP31_30390 [bmpA], LRP31_30520 [bmpA], LRP31_30940 [bmpA]) + LRP31_04965 [nupC] group (LRP31_04965 [nupC], LRP31_11305 [nupC], LRP31_21420 [nupC], LRP31_23235 [nupC], LRP31_30400 [nupC], LRP31_30535 [nupC], LRP31_30955 [nupC]) + LRP31_04955 [nupA] group (LRP31_04955 [nupA], LRP31_11295 [nupA], LRP31_21410 [nupA], LRP31_23245 [nupA], LRP31_30410 [nupA], LRP31_30525 [nupA], LRP31_30945 [nupA]) + LRP31_04960 [nupB] group (LRP31_04960 [nupB], LRP31_11300 [nupB], LRP31_21415 [nupB], LRP31_23240 [nupB], LRP31_30395 [nupB], LRP31_30530 [nupB], LRP31_30950 [nupB]) (relation type not given).
* D-Xylose is linked to the complex of LRP31_06870 [xylG] + LRP31_06865 [xylH] + xylF (relation type not given).
* AI-2/D-Ribose/D-Xylose is linked to the complex of LRP31_02280 [rbsA] group (LRP31_02280 [rbsA], LRP31_02625 [rbsA], LRP31_04835 [rbsA], LRP31_05230 [rbsA], LRP31_08230 [rbsA], LRP31_08490 [rbsA], LRP31_14745 [rbsA], LRP31_15655 [rbsA], LRP31_16635 [rbsA], LRP31_18385 [rbsA], LRP31_23510 [rbsA], LRP31_28405 [rbsA], LRP31_29745 [rbsA], LRP31_31705 [rbsA], LRP31_07135 [rbsA], LRP31_08180 [rbsA], LRP31_30640 [rbsA], LRP31_30645 [rbsA]) + LRP31_02275 [rbsC] group (LRP31_02275 [rbsC], LRP31_04840 [rbsC], LRP31_04845 [rbsC], LRP31_05220 [rbsC], LRP31_05225 [rbsC], LRP31_07140 [rbsC], LRP31_08175 [rbsC], LRP31_08185 [rbsC], LRP31_08225 [rbsC], LRP31_08485 [rbsC], LRP31_14755 [rbsC], LRP31_15660 [rbsC], LRP31_16560 [rbsC], LRP31_16640 [rbsC], LRP31_16645 [rbsC], LRP31_23520 [rbsC], LRP31_28400 [rbsC], LRP31_29735 [rbsC], LRP31_30650 [rbsC], LRP31_30655 [rbsC], LRP31_31710 [rbsC], LRP31_18380 [rbsC]) + LRP31_02285 [rbsB] group (LRP31_02285 [rbsB], LRP31_02635 [rbsB], LRP31_04830 [rbsB], LRP31_05235 [rbsB], LRP31_07145 [rbsB], LRP31_08170 [rbsB], LRP31_08220 [rbsB], LRP31_08495 [rbsB], LRP31_14750 [rbsB], LRP31_15650 [rbsB], LRP31_16570 [rbsB], LRP31_16630 [rbsB], LRP31_23515 [rbsB], LRP31_28410 [rbsB], LRP31_29740 [rbsB], LRP31_30635 [rbsB], LRP31_31715 [rbsB]) (relation type not given).
* Biotin is linked to LRP31_28865 [bioY] (relation type not given).
* D-Fructose is linked to the complex of LRP31_28595 [frcA]/LRP31_31235 [frcA] + LRP31_28600 [frcC]/LRP31_31240 [frcC] + LRP31_28605 [frcB]/LRP31_31245 [frcB] (relation type not given).
* D-Rhamnose is linked to the complex of LRP31_32095 [rhaT] + LRP31_32105 [rhaQ] + LRP31_32100 [rhaP] + rhaS (relation type not given).
* Erythritol is linked to the complex of LRP31_29965 [eryE] + LRP31_29970 [eryF] + LRP31_29955 [eryG] (relation type not given).
* Xylitol is linked to the complex of LRP31_14540 [xltA] + LRP31_14535 [xltB] + LRP31_14530 [xltC] (relation type not given).
* Biotin is linked to LRP31_28865 [bioY] (relation type not given).
* myo-Inositol is linked to the complex of LRP31_15745 [iatA]/LRP31_02195 [inositol transport system ATP-binding protein] + LRP31_15740 [iatP]/LRP31_02190 [inositol transport system permease protein] + LRP31_15750 [ibpA]/LRP31_02185 [inositol transport system substrate-binding protein] (relation type not given).
* Glycerol is linked to the complex of LRP31_20105 [glpS] + LRP31_20120 [glpQ] + LRP31_20115 [glpP] + LRP31_20130 [glpV] + LRP31_20110 [glpT] (relation type not given).

[Genes]
* LRP31_16680: sulfate ABC transporter substrate-binding protein [K02048]
* LRP31_16710: sulfate ABC transporter substrate-binding protein [K23163]
* cysT (LRP31_16705): sulfate ABC transporter permease subunit CysT [K02046]
* cysW (LRP31_16700): sulfate ABC transporter permease subunit CysW [K02047]
* LRP31_16695: sulfate/molybdate ABC transporter ATP-binding protein [K02045; EC 7.3.2.3]
* LRP31_01310: ABC transporter substrate-binding protein [K15576]
* ntrB (LRP31_01305): nitrate ABC transporter permease [K15577]
* LRP31_01300: ABC transporter ATP-binding protein [K15578; EC 7.3.2.4]
* tauA (LRP31_03780): taurine ABC transporter substrate-binding protein [K15551]
* LRP31_03790: ABC transporter permease subunit [K15552]
* LRP31_03785: ATP-binding cassette domain-containing protein [K10831; EC 7.6.2.7]
* LRP31_33380: ABC transporter substrate-binding protein [K15553]
* LRP31_34310: ABC transporter substrate-binding protein [K15553]
* LRP31_33385: ABC transporter permease [K15554]
* LRP31_33390: ABC transporter permease [K15554]
* LRP31_34305: ABC transporter permease [K15554]
* LRP31_34300: ABC transporter ATP-binding protein [K15555; EC 7.6.2.14]
* modA (LRP31_17370): molybdate ABC transporter substrate-binding protein [K02020]
* modB (LRP31_17375): molybdate ABC transporter permease subunit [K02018]
* modC (LRP31_17380): molybdenum ABC transporter ATP-binding protein [K02017; EC 7.3.2.5]
* LRP31_07120: ABC transporter substrate-binding protein [K02012]
* LRP31_07815: iron ABC transporter substrate-binding protein [K02012]
* LRP31_07115: iron ABC transporter permease [K02011]
* LRP31_07810: iron ABC transporter permease [K02011]
* LRP31_07110: ABC transporter ATP-binding protein [K02010; EC 7.2.2.7]
* LRP31_07805: ABC transporter ATP-binding protein [K02010; EC 7.2.2.7]
* thiB (LRP31_06210): thiamine ABC transporter substrate binding subunit [K02064]
* thiP (LRP31_06215): thiamine/thiamine pyrophosphate ABC transporter permease [K02063]
* thiQ (LRP31_06220): thiamine ABC transporter ATP-binding protein [K02062; EC 7.6.2.15]
* LRP31_04865: spermidine/putrescine ABC transporter substrate-binding protein [K11069]
* LRP31_04920: spermidine/putrescine ABC transporter substrate-binding protein [K11069]
* LRP31_07010: ABC transporter substrate-binding protein [K11069]
* LRP31_07015: extracellular solute-binding protein [K11069]
* LRP31_11985: extracellular solute-binding protein [K11069]
* LRP31_16340: ABC transporter substrate-binding protein [K11069]
* LRP31_22560: spermidine/putrescine ABC transporter substrate-binding protein [K11069]
* LRP31_28115: extracellular solute-binding protein [K11069]
* LRP31_29635: ABC transporter substrate-binding protein [K11069]
* LRP31_30570: PotD/PotF family extracellular solute-binding protein [K11069]
* LRP31_04875: ABC transporter permease [K11070]
* LRP31_04910: ABC transporter permease [K11070]
* LRP31_07030: ABC transporter permease [K11070]
* LRP31_11980: ABC transporter permease [K11070]
* LRP31_16350: ABC transporter permease [K11070]
* LRP31_22570: ABC transporter permease [K11070]
* LRP31_28110: ABC transporter permease [K11070]
* LRP31_29640: ABC transporter permease [K11070]
* LRP31_30560: ABC transporter permease [K11070]
* LRP31_04870: ABC transporter permease [K11071]
* LRP31_04915: ABC transporter permease [K11071]
* LRP31_07035: ABC transporter permease [K11071]
* LRP31_11975: ABC transporter permease [K11071]
* LRP31_16345: ABC transporter permease [K11071]
* LRP31_22565: ABC transporter permease [K11071]
* LRP31_28105: ABC transporter permease [K11071]
* LRP31_29645: ABC transporter permease [K11071]
* LRP31_30565: ABC transporter permease [K11071]
* LRP31_04860: ABC transporter ATP-binding protein [K11072; EC 7.6.2.11]
* LRP31_04905: ABC transporter ATP-binding protein [K11072; EC 7.6.2.11]
* LRP31_07025: ABC transporter ATP-binding protein [K11072; EC 7.6.2.11]
* LRP31_11970: ABC transporter ATP-binding protein [K11072; EC 7.6.2.11]
* LRP31_16355: ABC transporter ATP-binding protein [K11072; EC 7.6.2.11]
* LRP31_22575: ABC transporter ATP-binding protein [K11072; EC 7.6.2.11]
* LRP31_28100: ABC transporter ATP-binding protein [K11072; EC 7.6.2.11]
* LRP31_29625: ABC transporter ATP-binding protein [K11072; EC 7.6.2.11]
* LRP31_30555: ABC transporter ATP-binding protein [K11072; EC 7.6.2.11]
* LRP31_31775: polyamine ABC transporter substrate-binding protein [K11073]
* LRP31_31760: ABC transporter permease subunit [K11074]
* LRP31_31765: ABC transporter permease subunit [K11075]
* LRP31_31770: ABC transporter ATP-binding protein [K11076; EC 7.6.2.16]
* LRP31_03670: amino acid-binding protein [K02002]
* choX (LRP31_05160): choline ABC transporter substrate-binding protein [K02002]
* LRP31_12595: choline ABC transporter substrate-binding protein [K02002]
* LRP31_29760: ABC transporter substrate-binding protein [K02002]
* choW (LRP31_12600): choline ABC transporter permease subunit [K02001]
* LRP31_29770: ABC transporter permease subunit [K02001]
* choV (LRP31_12605): choline ABC transporter ATP-binding protein [K02000; EC 7.6.2.9]
* LRP31_29765: glycine betaine/L-proline ABC transporter ATP-binding protein [K02000; EC 7.6.2.9]
* LRP31_24065: ABC transporter substrate-binding protein [K05845]
* LRP31_24050: ABC transporter permease [K05846]
* LRP31_24060: ABC transporter permease [K05846]
* LRP31_24055: ABC transporter ATP-binding protein [K05847; EC 7.6.2.9]
* LRP31_02775: ABC transporter ATP-binding protein [K10111; EC 7.5.2.-]
* LRP31_03050: ABC transporter ATP-binding protein [K10111; EC 7.5.2.-]
* ugpC (LRP31_07150): sn-glycerol-3-phosphate ABC transporter ATP-binding protein UgpC [K10111; EC 7.5.2.-]
* LRP31_12265: ABC transporter ATP-binding protein [K10111; EC 7.5.2.-]
* ugpC (LRP31_21310): sn-glycerol-3-phosphate ABC transporter ATP-binding protein UgpC [K10111; EC 7.5.2.-]
* ugpC (LRP31_31225): sn-glycerol-3-phosphate ABC transporter ATP-binding protein UgpC [K10111; EC 7.5.2.-]
* LRP31_01060: ABC transporter ATP-binding protein [K10112; EC 7.5.2.-]
* LRP31_01065: ABC transporter ATP-binding protein [K10112; EC 7.5.2.-]
* ugpC (LRP31_07250): sn-glycerol-3-phosphate ABC transporter ATP-binding protein UgpC [K10112; EC 7.5.2.-]
* LRP31_08335: ABC transporter ATP-binding protein [K10112; EC 7.5.2.-]
* LRP31_08340: ABC transporter ATP-binding protein [K10112; EC 7.5.2.-]
* LRP31_08580: ABC transporter ATP-binding protein [K10112; EC 7.5.2.-]
* LRP31_11625: ABC transporter ATP-binding protein [K10112; EC 7.5.2.-]
* ugpC (LRP31_12140): sn-glycerol-3-phosphate ABC transporter ATP-binding protein UgpC [K10112; EC 7.5.2.-]
* LRP31_14200: ABC transporter ATP-binding protein [K10112; EC 7.5.2.-]
* LRP31_16435: ABC transporter ATP-binding protein [K10112; EC 7.5.2.-]
* ugpC (LRP31_22900): sn-glycerol-3-phosphate ABC transporter ATP-binding protein UgpC [K10112; EC 7.5.2.-]
* ugpC (LRP31_23760): sn-glycerol-3-phosphate ABC transporter ATP-binding protein UgpC [K10112; EC 7.5.2.-]
* ugpC (LRP31_25960): sn-glycerol-3-phosphate ABC transporter ATP-binding protein UgpC [K10112; EC 7.5.2.-]
* LRP31_28130: ABC transporter ATP-binding protein [K10112; EC 7.5.2.-]
* LRP31_28480: ABC transporter ATP-binding protein [K10112; EC 7.5.2.-]
* LRP31_30075: ABC transporter ATP-binding protein [K10112; EC 7.5.2.-]
* LRP31_30080: ABC transporter ATP-binding protein [K10112; EC 7.5.2.-]
* LRP31_30125: ABC transporter ATP-binding protein [K10112; EC 7.5.2.-]
* ugpC (LRP31_30685): sn-glycerol-3-phosphate ABC transporter ATP-binding protein UgpC [K10112; EC 7.5.2.-]
* LRP31_16440: ABC transporter ATP-binding protein [K10112; EC 7.5.2.-]
* LRP31_03075: ABC transporter substrate-binding protein [K10117]
* LRP31_30460: extracellular solute-binding protein [K10117]
* LRP31_31210: extracellular solute-binding protein [K10117]
* LRP31_03070: sugar ABC transporter permease [K10118]
* LRP31_30470: sugar ABC transporter permease [K10118]
* LRP31_31215: sugar ABC transporter permease [K10118]
* LRP31_03065: carbohydrate ABC transporter permease [K10119]
* LRP31_30475: carbohydrate ABC transporter permease [K10119]
* LRP31_31220: carbohydrate ABC transporter permease [K10119]
* LRP31_04030: extracellular solute-binding protein [K10188]
* LRP31_04025: sugar ABC transporter permease [K10189]
* LRP31_04020: carbohydrate ABC transporter permease [K10190]
* ugpC (LRP31_04015): sn-glycerol-3-phosphate ABC transporter ATP-binding protein UgpC [K10191]
* LRP31_02790: sugar ABC transporter substrate-binding protein [K10227]
* LRP31_02785: sugar ABC transporter permease [K10228]
* LRP31_02780: carbohydrate ABC transporter permease [K10229]
* LRP31_01715: ABC transporter substrate-binding protein [K10232]
* LRP31_01720: sugar ABC transporter permease [K10233]
* LRP31_01725: carbohydrate ABC transporter permease [K10234]
* ugpC (LRP31_01735): sn-glycerol-3-phosphate ABC transporter ATP-binding protein UgpC [K10235]
* LRP31_07195: ABC transporter substrate-binding protein [K10236]
* LRP31_07190: sugar ABC transporter permease [K10237]
* LRP31_07185: carbohydrate ABC transporter permease [K10238]
* LRP31_32215: sugar ABC transporter substrate-binding protein [K10546]
* LRP31_32225: sugar ABC transporter permease [K10547]
* LRP31_32220: ATP-binding cassette domain-containing protein [K10548; EC 7.5.2.-]
* LRP31_19760: MCE family protein [K02067]
* LRP31_19750: ABC transporter permease [K02066]
* LRP31_19755: ABC transporter ATP-binding protein [K02065]
* LRP31_04950: BMP family protein [K07335]
* LRP31_11280: BMP family ABC transporter substrate-binding protein [K07335]
* LRP31_21425: BMP family ABC transporter substrate-binding protein [K07335]
* LRP31_23250: BMP family protein [K07335]
* LRP31_30390: BMP family ABC transporter substrate-binding protein [K07335]
* LRP31_30520: BMP family ABC transporter substrate-binding protein [K07335]
* LRP31_30940: BMP family ABC transporter substrate-binding protein [K07335]
* LRP31_04960: ABC transporter permease [K23535]
* LRP31_11300: ABC transporter permease [K23535]
* LRP31_21415: ABC transporter permease [K23535]
* LRP31_23240: ABC transporter permease [K23535]
* LRP31_30395: ABC transporter permease [K23535]
* LRP31_30530: ABC transporter permease [K23535]
* LRP31_30950: ABC transporter permease [K23535]
* LRP31_04965: ABC transporter permease [K23536]
* LRP31_11305: ABC transporter permease [K23536]
* LRP31_21420: ABC transporter permease [K23536]
* LRP31_23235: ABC transporter permease [K23536]
* LRP31_30400: ABC transporter permease [K23536]
* LRP31_30535: ABC transporter permease [K23536]
* LRP31_30955: ABC transporter permease [K23536]
* LRP31_04955: ABC transporter ATP-binding protein [K23537]
* LRP31_11295: ABC transporter ATP-binding protein [K23537]
* LRP31_21410: ABC transporter ATP-binding protein [K23537]
* LRP31_23245: ABC transporter ATP-binding protein [K23537]
* LRP31_30410: ABC transporter ATP-binding protein [K23537]
* LRP31_30525: ABC transporter ATP-binding protein [K23537]
* LRP31_30945: ATP-binding cassette domain-containing protein [K23537]
* LRP31_08565: ABC transporter substrate-binding protein [K17315]
* LRP31_11640: ABC transporter substrate-binding protein [K17315]
* LRP31_12155: ABC transporter substrate-binding protein [K17315]
* LRP31_28145: ABC transporter substrate-binding protein [K17315]
* LRP31_08570: sugar ABC transporter permease [K17316]
* LRP31_11635: sugar ABC transporter permease [K17316]
* LRP31_12150: sugar ABC transporter permease [K17316]
* LRP31_28140: sugar ABC transporter permease [K17316]
* LRP31_08575: carbohydrate ABC transporter permease [K17317]
* LRP31_11630: carbohydrate ABC transporter permease [K17317]
* LRP31_12145: carbohydrate ABC transporter permease [K17317]
* LRP31_28135: carbohydrate ABC transporter permease [K17317]
* LRP31_02285: sugar-binding protein [K10439]
* LRP31_02635: substrate-binding domain-containing protein [K10439]
* LRP31_04830: substrate-binding domain-containing protein [K10439]
* LRP31_05235: ABC transporter substrate-binding protein [K10439]
* LRP31_07145: substrate-binding domain-containing protein [K10439]
* LRP31_08170: sugar ABC transporter substrate-binding protein [K10439]
* LRP31_08220: ABC transporter substrate-binding protein [K10439]
* LRP31_08495: ABC transporter substrate-binding protein [K10439]
* LRP31_14750: sugar ABC transporter substrate-binding protein [K10439]
* LRP31_15650: substrate-binding domain-containing protein [K10439]
* LRP31_16570: sugar-binding protein [K10439]
* LRP31_16630: ABC transporter substrate-binding protein [K10439]
* LRP31_23515: sugar ABC transporter substrate-binding protein [K10439]
* LRP31_28410: substrate-binding domain-containing protein [K10439]
* LRP31_29740: sugar ABC transporter substrate-binding protein [K10439]
* LRP31_30635: ABC transporter substrate-binding protein [K10439]
* LRP31_31715: substrate-binding domain-containing protein [K10439]
* LRP31_02275: ABC transporter permease [K10440]
* LRP31_04840: ABC transporter permease [K10440]
* LRP31_04845: ABC transporter permease [K10440]
* LRP31_05220: ABC transporter permease [K10440]
* LRP31_05225: ABC transporter permease [K10440]
* LRP31_07140: ABC transporter permease [K10440]
* LRP31_08175: ABC transporter permease [K10440]
* LRP31_08185: ABC transporter permease [K10440]
* LRP31_08225: ribose ABC transporter permease [K10440]
* LRP31_08485: ABC transporter permease [K10440]
* LRP31_14755: ABC transporter permease [K10440]
* LRP31_15660: ABC transporter permease [K10440]
* LRP31_16560: ABC transporter permease [K10440]
* LRP31_16640: ABC transporter permease [K10440]
* LRP31_16645: ABC transporter permease [K10440]
* LRP31_23520: ABC transporter permease [K10440]
* LRP31_28400: ABC transporter permease [K10440]
* LRP31_29735: ABC transporter permease [K10440]
* LRP31_30650: ABC transporter permease [K10440]
* LRP31_30655: ABC transporter permease [K10440]
* LRP31_31710: ribose ABC transporter [K10440]
* LRP31_18380: ABC transporter permease [K10440]
* LRP31_02280: sugar ABC transporter ATP-binding protein [K10441; EC 7.5.2.7]
* LRP31_02625: sugar ABC transporter ATP-binding protein [K10441; EC 7.5.2.7]
* LRP31_04835: sugar ABC transporter ATP-binding protein [K10441; EC 7.5.2.7]
* LRP31_05230: sugar ABC transporter ATP-binding protein [K10441; EC 7.5.2.7]
* LRP31_08230: sugar ABC transporter ATP-binding protein [K10441; EC 7.5.2.7]
* LRP31_08490: sugar ABC transporter ATP-binding protein [K10441; EC 7.5.2.7]
* LRP31_14745: sugar ABC transporter ATP-binding protein [K10441; EC 7.5.2.7]
* LRP31_15655: sugar ABC transporter ATP-binding protein [K10441; EC 7.5.2.7]
* LRP31_16635: sugar ABC transporter ATP-binding protein [K10441; EC 7.5.2.7]
* LRP31_18385: ATP-binding cassette domain-containing protein [K10441; EC 7.5.2.7]
* LRP31_23510: ATP-binding cassette domain-containing protein [K10441; EC 7.5.2.7]
* LRP31_28405: sugar ABC transporter ATP-binding protein [K10441; EC 7.5.2.7]
* LRP31_29745: sugar ABC transporter ATP-binding protein [K10441; EC 7.5.2.7]
* LRP31_31705: ATP-binding cassette domain-containing protein [K10441; EC 7.5.2.7]
* LRP31_07135: ATP-binding cassette domain-containing protein [K10441; EC 7.5.2.7]
* LRP31_08180: sugar ABC transporter ATP-binding protein [K10441; EC 7.5.2.7]
* LRP31_30640: ATP-binding cassette domain-containing protein [K10441; EC 7.5.2.7]
* LRP31_30645: ATP-binding cassette domain-containing protein [K10441; EC 7.5.2.7]
* rbsD (LRP31_14735): D-ribose pyranase [K06726; EC 5.4.99.62]
* xylF (LRP31_06860): D-xylose ABC transporter substrate-binding protein [K10543]
* LRP31_06865: sugar ABC transporter permease [K10544]
* LRP31_06870: ATP-binding cassette domain-containing protein [K10545; EC 7.5.2.10]
* LRP31_28605: sugar ABC transporter substrate-binding protein [K10552]
* LRP31_31245: substrate-binding domain-containing protein [K10552]
* LRP31_28600: ABC transporter permease [K10553]
* LRP31_31240: ABC transporter permease [K10553]
* LRP31_28595: ATP-binding cassette domain-containing protein [K10554]
* LRP31_31235: ATP-binding cassette domain-containing protein [K10554]
* rhaS (LRP31_32090): rhamnose ABC transporter substrate-binding protein [K10559]
* LRP31_32100: ABC transporter permease [K10560]
* LRP31_32105: ABC transporter permease [K10561]
* LRP31_32095: sugar ABC transporter ATP-binding protein [K10562; EC 7.5.2.-]
* LRP31_29955: D-ribose ABC transporter substrate-binding protein [K17202]
* LRP31_29970: ABC transporter permease [K17203]
* LRP31_29965: sugar ABC transporter ATP-binding protein [K17204]
* LRP31_14530: substrate-binding domain-containing protein [K17205]
* LRP31_14535: ABC transporter permease [K17206]
* LRP31_14540: sugar ABC transporter ATP-binding protein [K17207]
* LRP31_15750: substrate-binding domain-containing protein [K17208]
* LRP31_15740: ABC transporter permease [K17209]
* LRP31_15745: sugar ABC transporter ATP-binding protein [K17210]
* LRP31_02185: sugar ABC transporter substrate-binding protein [K17213]
* LRP31_02190: ABC transporter permease [K17214]
* LRP31_02195: ATP-binding cassette domain-containing protein [K17215]
* LRP31_20130: ABC transporter substrate-binding protein [K17321]
* LRP31_20115: sugar ABC transporter permease [K17322]
* LRP31_20120: carbohydrate ABC transporter permease [K17323]
* LRP31_20105: ABC transporter ATP-binding protein [K17324]
* LRP31_20110: ABC transporter ATP-binding protein [K17325]
* LRP31_06825: PstS family phosphate ABC transporter substrate-binding protein [K02040]
* pstS (LRP31_15245): phosphate ABC transporter substrate-binding protein PstS [K02040]
* LRP31_22865: phosphate ABC transporter substrate-binding protein [K02040]
* pstC (LRP31_06830): phosphate ABC transporter permease subunit PstC [K02037]
* pstA (LRP31_06835): phosphate ABC transporter permease PstA [K02038]
* pstB (LRP31_06840): phosphate ABC transporter ATP-binding protein PstB [K02036; EC 7.3.2.1]
* phnD (LRP31_08425): phosphonate ABC transporter substrate-binding protein [K02044]
* LRP31_32495: PhnD/SsuA/transferrin family substrate-binding protein [K02044]
* phnE (LRP31_08415): phosphonate ABC transporter, permease protein PhnE [K02042]
* phnE (LRP31_08420): phosphonate ABC transporter, permease protein PhnE [K02042]
* phnC (LRP31_08430): phosphonate ABC transporter ATP-binding protein [K02041; EC 7.3.2.2]
* LRP31_00055: transporter substrate-binding domain-containing protein [K10018]
* LRP31_00045: ABC transporter permease subunit [K10019]
* LRP31_00050: ABC transporter permease subunit [K10020]
* LRP31_00040: ATP-binding cassette domain-containing protein [K10021; EC 7.4.2.1]
* LRP31_25210: amino acid ABC transporter substrate-binding protein [K09969]
* LRP31_25205: amino acid ABC transporter permease [K09970]
* LRP31_25200: amino acid ABC transporter permease [K09971]
* LRP31_25195: amino acid ABC transporter ATP-binding protein [K09972; EC 7.4.2.1]
* LRP31_06235: amino acid ABC transporter substrate-binding protein [K02424]
* LRP31_06240: amino acid ABC transporter permease [K10009]
* LRP31_06245: amino acid ABC transporter ATP-binding protein [K10010; EC 7.4.2.1]
* LRP31_02700: ABC transporter substrate-binding protein [K01999]
* LRP31_05840: branched-chain amino acid ABC transporter substrate-binding protein [K01999]
* LRP31_09365: ABC transporter substrate-binding protein [K01999]
* LRP31_15430: branched-chain amino acid ABC transporter substrate-binding protein [K01999]
* LRP31_15435: branched-chain amino acid ABC transporter substrate-binding protein [K01999]
* LRP31_15805: ABC transporter substrate-binding protein [K01999]
* LRP31_19230: ABC transporter substrate-binding protein [K01999]
* LRP31_23085: branched-chain amino acid ABC transporter substrate-binding protein [K01999]
* LRP31_24360: ABC transporter substrate-binding protein [K01999]
* LRP31_26580: ABC transporter substrate-binding protein [K01999]
* LRP31_28095: branched-chain amino acid ABC transporter substrate-binding protein [K01999]
* LRP31_28300: ABC transporter substrate-binding protein [K01999]
* LRP31_30255: ABC transporter substrate-binding protein [K01999]
* LRP31_31120: ABC transporter substrate-binding protein [K01999]
* LRP31_01475: branched-chain amino acid ABC transporter permease [K01997]
* LRP31_02695: branched-chain amino acid ABC transporter permease [K01997]
* LRP31_05815: branched-chain amino acid ABC transporter permease LivH [K01997]
* LRP31_09355: branched-chain amino acid ABC transporter permease [K01997]
* LRP31_15820: branched-chain amino acid ABC transporter permease [K01997]
* LRP31_19245: branched-chain amino acid ABC transporter permease [K01997]
* LRP31_24350: branched-chain amino acid ABC transporter permease [K01997]
* LRP31_28090: branched-chain amino acid ABC transporter permease [K01997]
* LRP31_28305: branched-chain amino acid ABC transporter permease [K01997]
* LRP31_30295: branched-chain amino acid ABC transporter permease [K01997]
* LRP31_31110: branched-chain amino acid ABC transporter permease [K01997]
* LRP31_02690: branched-chain amino acid ABC transporter permease [K01998]
* livM (LRP31_05820): high-affinity branched-chain amino acid ABC transporter permease LivM [K01998]
* LRP31_09360: branched-chain amino acid ABC transporter permease [K01998]
* LRP31_15825: branched-chain amino acid ABC transporter permease [K01998]
* LRP31_19250: branched-chain amino acid ABC transporter permease [K01998]
* LRP31_24365: branched-chain amino acid ABC transporter ATP-binding protein/permease [K01995, K01998]
* LRP31_28310: branched-chain amino acid ABC transporter permease [K01998]
* LRP31_31115: branched-chain amino acid ABC transporter permease [K01998]
* LRP31_02685: ABC transporter ATP-binding protein [K01995]
* LRP31_05825: ATP-binding cassette domain-containing protein [K01995]
* LRP31_09350: ABC transporter ATP-binding protein [K01995]
* LRP31_15810: ABC transporter ATP-binding protein [K01995]
* LRP31_19235: ATP-binding cassette domain-containing protein [K01995]
* LRP31_28080: ABC transporter ATP-binding protein [K01995]
* LRP31_28290: ABC transporter ATP-binding protein [K01995]
* LRP31_30285: ABC transporter ATP-binding protein [K01995]
* LRP31_31100: ABC transporter ATP-binding protein [K01995]
* LRP31_02680: ABC transporter ATP-binding protein [K01996]
* LRP31_05830: ABC transporter ATP-binding protein [K01996]
* LRP31_09370: ABC transporter ATP-binding protein [K01996]
* LRP31_15815: ABC transporter ATP-binding protein [K01996]
* LRP31_19240: ABC transporter ATP-binding protein [K01996]
* LRP31_24355: ABC transporter ATP-binding protein [K01996]
* LRP31_28075: ABC transporter ATP-binding protein [K01996]
* LRP31_28295: ABC transporter ATP-binding protein [K01996]
* LRP31_30290: ABC transporter ATP-binding protein [K01996]
* LRP31_31105: ABC transporter ATP-binding protein [K01996]
* LRP31_02980: MetQ/NlpA family lipoprotein [K02073]
* LRP31_02990: ABC transporter permease [K02072]
* LRP31_02985: methionine ABC transporter ATP-binding protein [K02071]
* urtA (LRP31_19910): urea ABC transporter substrate-binding protein [K11959]
* urtB (LRP31_19915): urea ABC transporter permease subunit UrtB [K11960]
* urtC (LRP31_19920): urea ABC transporter permease subunit UrtC [K11961]
* urtD (LRP31_19925): urea ABC transporter ATP-binding protein UrtD [K11962]
* urtE (LRP31_19930): urea ABC transporter ATP-binding subunit UrtE [K11963]
* LRP31_28540: peptide ABC transporter substrate-binding protein [K15580]
* LRP31_28535: ABC transporter permease subunit [K15581]
* LRP31_28530: ABC transporter permease subunit [K15582]
* LRP31_28525: ABC transporter ATP-binding protein [K10823, K15583]
* LRP31_00505: ABC transporter substrate-binding protein [K12368]
* LRP31_00615: ABC transporter substrate-binding protein [K12368]
* LRP31_00510: ABC transporter permease [K12369]
* LRP31_00610: ABC transporter permease subunit [K12369]
* LRP31_00515: ABC transporter permease [K12370]
* LRP31_00605: ABC transporter permease subunit [K12370]
* LRP31_00520: ABC transporter ATP-binding protein [K12371]
* LRP31_00600: ABC transporter ATP-binding protein [K12371]
* LRP31_00525: ATP-binding cassette domain-containing protein [K12372]
* LRP31_00595: dipeptide ABC transporter ATP-binding protein [K12372]
* LRP31_00390: extracellular solute-binding protein [K13893]
* LRP31_00395: extracellular solute-binding protein [K13893]
* LRP31_00400: microcin C ABC transporter permease YejB [K13894]
* LRP31_00405: ABC transporter permease [K13895]
* LRP31_00410: ABC transporter ATP-binding protein [K13896]
* LRP31_05080: ABC transporter substrate-binding protein [K23227]
* LRP31_14715: ABC transporter substrate-binding protein [K23227]
* LRP31_32050: ABC transporter substrate-binding protein [K23227]
* fhuB (LRP31_05075): Fe(3+)-hydroxamate ABC transporter permease FhuB [K23228]
* fhuB (LRP31_14710): Fe(3+)-hydroxamate ABC transporter permease FhuB [K23228]
* fhuB (LRP31_32045): Fe(3+)-hydroxamate ABC transporter permease FhuB [K23228]
* LRP31_05090: ATP-binding cassette domain-containing protein [K10829; EC 7.2.2.16]
* LRP31_28865: biotin transporter BioY [K03523]
* LRP31_28690: ABC transporter permease [K09690]
* LRP31_28685: ABC transporter ATP-binding protein [K09691; EC 7.5.2.14]
* LRP31_09570: ABC transporter permease [K09694]
* nodI (LRP31_09565): nodulation factor ABC transporter ATP-binding protein NodI [K09695]
* LRP31_17815: lipoprotein-releasing ABC transporter permease subunit [K09808]
* LRP31_20500: ABC transporter permease [K09808]
* LRP31_17820: ABC transporter ATP-binding protein [K09810; EC 7.6.2.-]
* LRP31_20505: ABC transporter ATP-binding protein [K09810; EC 7.6.2.-]
* ccmD (LRP31_04380): heme exporter protein CcmD [K02196]
* LRP31_24420: heme ABC transporter permease [K02195]
* ccmB (LRP31_04375): heme exporter protein CcmB [K02194]
* ccmA (LRP31_04370): heme ABC exporter ATP-binding protein CcmA [K02193; EC 7.6.2.5]
* lptF (LRP31_26025): LPS export ABC transporter permease LptF [K07091]
* lptG (LRP31_26030): LPS export ABC transporter permease LptG [K11720]
* lptB (LRP31_08795): LPS export ABC transporter ATP-binding protein [K06861; EC 7.5.2.5]
* LRP31_07725: ABC transporter permease [K09811]
* ftsE (LRP31_07730): cell division ATP-binding protein FtsE [K09812]
* LRP31_00835: ABC transporter ATP-binding protein/permease [K11085; EC 7.5.2.6]
* LRP31_03650: ABC transporter ATP-binding protein/permease [K11085; EC 7.5.2.6]
* LRP31_15050: ABC transporter ATP-binding protein/permease [K11085; EC 7.5.2.6]
* LRP31_34370: ABC transporter ATP-binding protein/permease [K18889]
* LRP31_26235: ABC transporter ATP-binding protein/permease [K24821]
* LRP31_12700: ABC transporter ATP-binding protein/permease [K18893]
* LRP31_12705: ABC transporter ATP-binding protein/permease [K18893]
* LRP31_07305: type I secretion system permease/ATPase [K12541]
* LRP31_15085: type I secretion system permease/ATPase [K12536]
* LRP31_20630: type I secretion system permease/ATPase [K12536]
* LRP31_27805: type I secretion system permease/ATPase [K12536]
* LRP31_07610: ABC transporter ATP-binding protein/permease [K02471]

[Compounds on the reference map, across all species]
Orthophosphate; L-Glutamate; D-Glucose; Heme; Manganese; Glycine; Zinc cation; L-Alanine; L-Lysine; L-Aspartate; Glutathione; Sulfate; L-Arginine; L-Glutamine; L-Serine; Copper; L-Ornithine; L-Phenylalanine; Urea; Nitrite; Sucrose; sn-Glycerol 3-phosphate; D-Fructose; Oligopeptide; Dipeptide; Choline; Glycerol; Biotin; D-Ribose; L-Leucine; Putrescine; L-Histidine; myo-Inositol; N-Acetyl-D-glucosamine; L-Proline; L-Amino acid; D-Mannose; Cobalt ion; D-Xylose; L-Valine; Cellobiose; L-Threonine; Maltose; Adenosine; Lactose; Nitrate; Taurine; Riboflavin; L-Arabinose; HCO3-; Nickel; Inosine; Uridine; Spermidine; Thiosulfate; Deoxyguanosine; D-Galacturonate; Lipopolysaccharide; Thiamine; Xylitol; Guanosine; Mannitol; L-Isoleucine; 5-Aminolevulinate; Pectate; Cytidine; Carnitine; L-Cystine; Raffinose; Erythritol; Deoxyuridine; Deoxyadenosine; Betaine; D-Sorbitol; D-Methionine; Phospholipid; Deoxycytidine; Choline sulfate; Cyclomaltodextrin; alpha,alpha-Trehalose; Orthophosphoric monoester; Hydroxyproline; Inositol 1-phosphate; 4-Trimethylammoniobutanoate; 4-Amino-5-hydroxymethyl-2-methylpyrimidine; Sodium cation; Cyanate; D-Allose; Phthalate; Xylobiose; Bacitracin; Chitobiose; Nopaline; D-Rhamnose; Xanthosine; Lipoprotein; Maltotriose; Maltodextrin; Oleandomycin; Isomaltotriose; Digalacturonate; 2-Aminoethylphosphonate; Galactose oligosaccharide; Methyl beta-D-galactoside; (E)-4-(Trimethylammonio)but-2-enoate; Octopine; Ciprofloxacin; Melibiose; Deoxyinosine; Vitamin B12; Fe(III)hydroxamate; Fe(III)dicitrate; Fe-enterobactin; Molybdate; Norfloxacin; Capsular polysaccharide; Lipo-oligosaccharide; Teichoic acid; Hemine; Sparfloxacin; Moxifloxacin; Polymyxin B; Colistin sulfate; Fe2+; Fe3+; Alkanesulfonate; Coelichelin; AI-2; Mannopine; Nickel(2+); N-Formyl-4-amino-5-aminomethyl-2-methylpyrimidine; alpha-1,5-L-Arabinobiose; alpha-1,5-L-Arabinotriose; alpha-1,5-L-Arabinotetraose; Aldotetraouronic acid; Tungstate; D-Galactofuranose; S-Methyl-L-cysteine; Maltotetraose

Name of this pathway: ABC transporters - Mesorhizobium mediterraneum
KEGG pathway mmei02010
Class: Environmental Information Processing > Membrane transport

The ATP-binding cassette (ABC) transporters form one of the largest known protein families, and are widespread in bacteria, archaea, and eukaryotes. They couple ATP hydrolysis to active transport of a wide variety of substrates such as ions, sugars, lipids, sterols, peptides, proteins, and drugs. The structure of a prokaryotic ABC transporter usually consists of three components; typically two integral membrane proteins each having six transmembrane segments, two peripheral proteins that bind and hydrolyze ATP, and a periplasmic (or lipoprotein) substrate-binding protein. Many of the genes for the three components form operons as in fact observed in many bacterial and archaeal genomes. On the other hand, in a typical eukaryotic ABC transporter, the membrane spanning protein and the ATP-binding protein are fused, forming a multi-domain protein with the membrane-spanning domain (MSD) and the nucleotide-binding domain (NBD).
